1433516.3 (emmamglass/ProbioticsAndWomensHealth): Pyruvate metabolism
Organism: Streptococcus chosunensis
8 reactions and 14 genes.
The model file names no subsystems; reactions are grouped by the subsystem or pathway that their identifiers have in BiGG, VMH, KEGG or MetaCyc, so a group may be only a fragment of its pathway.
The model names genes by KEGG entries, such as smb:smi_1431. These are probably homologs, not this organism's own genes.

- O2 + Phosphate + Pyruvate + H+ → Acetylphosphate + CO2 + H2O2 in the cytosol. Pyruvate:oxygen 2-oxidoreductase (phosphorylating) (EC 1.2.3.3), encoded by smb:smi_1431.
- H2O + Acetylphosphate → Phosphate + Acetate + H+ in the cytosol. Acylphosphatase (EC 3.6.1.7), encoded by spn:SP_1974.
- (R)-S-Lactoylglutathione ⇌ GSH + 2-Oxopropanal in the cytosol. (R)-S-Lactoylglutathione methylglyoxal-lyase (isomerizing) (EC 4.4.1.5), encoded by ppi:YSA_06744 or snx:SPNOXC08640 or bbe:BBR47_42870.
- H2O + (R)-S-Lactoylglutathione ⇌ D-Lactate + GSH + H+ in the cytosol. Glyoxalase Ii (EC 3.1.2.6), encoded by ccb:Clocel_2069 or lao:AOX59_05330 or phx:KGNDJEFE_00345 or sgw:D7D53_01275 or vig:BKP57_10295.
- NTP + Pyruvate ⇌ NDP + Phosphoenolpyruvate + H+ in the cytosol. NTP:pyruvate O2-phosphotransferase (EC 2.7.1.40), encoded by sgw:D7D53_03505.
- H2O + CO2 + Phosphoenolpyruvate ⇌ Phosphate + Oxaloacetate + H+ in the cytosol. Phosphoenolpyruvate Carboxylase (EC 4.1.1.31), encoded by sgw:D7D53_03420.
- H2O + ATP + Pyruvate → Phosphate + AMP + Phosphoenolpyruvate + 3 H+ in the cytosol. ATP:pyruvate, water phosphotransferase (EC 2.7.9.2), encoded by halj:G9465_23435.
- CoA + Pyruvate ⇌ Acetyl-CoA + Formate in the cytosol. Pyruvate Formate Lyase (EC 2.3.1.54), encoded by std:SPPN_02830.

Genes: smb:smi_1431, ppi:YSA_06744, snx:SPNOXC08640, bbe:BBR47_42870, ccb:Clocel_2069, lao:AOX59_05330, phx:KGNDJEFE_00345, sgw:D7D53_01275, vig:BKP57_10295, sgw:D7D53_03420, spn:SP_1974, sgw:D7D53_03505, halj:G9465_23435, std:SPPN_02830